26,27-dehydrozymosterol metabolism

Organism: Zea mays Oh7B
Source: MaizeGDB_E2P2_Oh7B E2P2 pathway table (computationally predicted pathway/genome database)

Identifier: PWY-6424
Synonyms: C24-alkyl sterol turnover
Pathway class: Sterol Biosynthesis
Evidence in the reference record: computational

Summary (from the reference record of this pathway):
Phytosterols are ancient molecules in plants; they are part of the cell membrane architectural components. The specific structural feature of phytosterols are the 24-alkyl group in the sterol side chain [PMID 11111078]. This has evolved into more complex forms from single cellular organisms to vascular plants. Fungi, algae and protozoa, synthesize 24β- methyl sterols or ergosterols, plants synthesize 24 α- ethyl sterols like sitosterols. Alkyl steroids have immense variation in the structures in nature and only small fractions of them have been identified [PMID 19818974]. The sterol methylations are catalyzed by (S)-adenosyl-L-methionine: Delta(24)-sterol methyl transferase (SMT). Animal systems do not have these enzymes. Several fungi and plant SMT's have been cloned and extensively characterized [PMID 9208946]. The transformation of olefins into structurally variable C-methylated products by SMT's are complex and under investigations for over 50 years. Although SMT's from lower organisms and plants appear to be distinct their mechanistic behavior and mode of sterol transformation appears to be similar [PMID 12946407]. In this pathway, the SMT isoforms SMT2-1 and SMT2-2 show differential expression in distinct developmental stages, such as flowering and seed development, where SMT2-2 levels during seed development are higher than SMT2-1 and SMT1. This indicates the genes of the SMT's have undergone divergent evolution. The authors of this study hypothesize that the primitive SMT gene to have been bifunctional and catalytically promiscuous [PMID 19818974].

Reactions in order:
1. S-adenosyl-L-methionine + 26,27-dehydrozymosterol => 24-alkyl sterol 1 + S-adenosyl-L-homocysteine (EC 2.1.1.43; RXN-11201)
   enzyme: [histone H3]-lysine(4) N-trimethyltransferase, encoded by Zm00038ab005750, Zm00038ab015260, Zm00038ab015710, Zm00038ab039660, Zm00038ab039720, Zm00038ab040030, Zm00038ab042110, Zm00038ab042120, Zm00038ab044010, Zm00038ab045500, Zm00038ab049830, Zm00038ab071190, Zm00038ab076700, Zm00038ab078200, Zm00038ab084690, Zm00038ab084860, Zm00038ab085860, Zm00038ab098170, Zm00038ab100180, Zm00038ab100870, Zm00038ab106710, Zm00038ab107170, Zm00038ab122170, Zm00038ab124750, Zm00038ab135630, Zm00038ab140630, Zm00038ab145410, Zm00038ab152820, Zm00038ab161170, Zm00038ab174490, Zm00038ab178070, Zm00038ab181110, Zm00038ab187110, Zm00038ab187580, Zm00038ab190950, Zm00038ab191140, Zm00038ab191380, Zm00038ab193180, Zm00038ab194840, Zm00038ab220470, Zm00038ab222900, Zm00038ab234930, Zm00038ab248450, Zm00038ab251820, Zm00038ab257210, Zm00038ab257220, Zm00038ab277910, Zm00038ab298040, Zm00038ab310280, Zm00038ab313060, Zm00038ab315590, Zm00038ab316580, Zm00038ab327770, Zm00038ab332540, Zm00038ab336930, Zm00038ab344910, Zm00038ab346490, Zm00038ab359690, Zm00038ab360560, Zm00038ab367800, Zm00038ab370800, Zm00038ab372160, Zm00038ab374540, Zm00038ab381400, Zm00038ab386280, Zm00038ab398470, Zm00038ab409870, Zm00038ab411480, Zm00038ab412820, Zm00038ab423180, Zm00038ab423820, Zm00038ab424860, Zm00038ab430000, Zm00038ab438440
2. S-adenosyl-L-methionine + 26,27-dehydrozymosterol + methanol + H+ => 24-alkyl sterol 2 + S-adenosyl-L-homocysteine + a methyl group (RXN-11202)
   no enzyme is linked to this step in the database
3. S-adenosyl-L-methionine + 26,27-dehydrozymosterol + methanol + H+ => 26-hydroxy-27-methyl-zymosterol + S-adenosyl-L-homocysteine + a methyl group (RXN-11203)
   no enzyme is linked to this step in the database

Genes (74): Zm00038ab005750, Zm00038ab015260, Zm00038ab015710, Zm00038ab039660, Zm00038ab039720, Zm00038ab040030, Zm00038ab042110, Zm00038ab042120, Zm00038ab044010, Zm00038ab045500, Zm00038ab049830, Zm00038ab071190, Zm00038ab076700, Zm00038ab078200, Zm00038ab084690, Zm00038ab084860, Zm00038ab085860, Zm00038ab098170, Zm00038ab100180, Zm00038ab100870, Zm00038ab106710, Zm00038ab107170, Zm00038ab122170, Zm00038ab124750, Zm00038ab135630, Zm00038ab140630, Zm00038ab145410, Zm00038ab152820, Zm00038ab161170, Zm00038ab174490, Zm00038ab178070, Zm00038ab181110, Zm00038ab187110, Zm00038ab187580, Zm00038ab190950, Zm00038ab191140, Zm00038ab191380, Zm00038ab193180, Zm00038ab194840, Zm00038ab220470, Zm00038ab222900, Zm00038ab234930, Zm00038ab248450, Zm00038ab251820, Zm00038ab257210, Zm00038ab257220, Zm00038ab277910, Zm00038ab298040, Zm00038ab310280, Zm00038ab313060, Zm00038ab315590, Zm00038ab316580, Zm00038ab327770, Zm00038ab332540, Zm00038ab336930, Zm00038ab344910, Zm00038ab346490, Zm00038ab359690, Zm00038ab360560, Zm00038ab367800, Zm00038ab370800, Zm00038ab372160, Zm00038ab374540, Zm00038ab381400, Zm00038ab386280, Zm00038ab398470, Zm00038ab409870, Zm00038ab411480, Zm00038ab412820, Zm00038ab423180, Zm00038ab423820, Zm00038ab424860, Zm00038ab430000, Zm00038ab438440
